Exchange and demand reactions in Actinomyces glycerinitolerans
Subsystem of EMBL GEMs Actinomyces glycerinitolerans, a genome-scale metabolic model of Actinomyces glycerinitolerans. It holds 154 reactions.

Boundary reactions, extracellular space, both ways: (S)-Propane-1,2-diol; D-Glucose; H2O; Meso-2,6-Diaminoheptanedioate; H+; 2 Hydroxymethyl phenol; 2-Phosphoglycolate; L-Leucine; 3 Hydroxyphenylacetic acid; 4-Aminobenzoate; L-Alanine; Chloride; L-alanine-D-glutamate-meso-2,6-diaminoheptanedioate-D-alanine; Dextrin; L-Arabinose; L Arabinitol; 4-Aminobutanoate; Acetaldehyde; Choline; N-Acetylneuraminate; Phosphate; Ammonium; Adenine; Acetamide; Agmatine; 2-Oxoglutarate; L-Malate; D-Alanyl-D-alanine; L-Asparagine; L-Cysteine; D-Alanine; L-Glutamine; Glycine; Cys-Gly; Maltose; N-Acetyl-D-glucosamine(anhydrous)N-Acetylmuramic acid; D Arabinose; Fe3+; Arbutin; L-Lysine; Ornithine; L-Aspartate; Potassium; L-Proline; Cellobiose; Methanol; Alpha Methyl D glucoside; Beta Methylglucoside; Benzoate; Calcium; Choline sulfate; N,N'-diacetylchitobiose; Magnesium; Mn2+; Co2+; Zinc; Succinate; CO2; L-Carnitine; Cu2+; O2; L-Cystathionine; L-Glutamate; Cytidine; Decanoate (n-C10:0); Dodecanoate (n-C12:0); D-Lactate; Deoxyribose; Outer Membrane Cytochrome c type oxidized (low potential); Outer Membrane Cytochrome c type reduced 1(low potential); D-Galacturonate; Octadecenoate (n-C18:1); Tetradecanoate (n-C14:0); Ethanolamine; Fe2+; Enterochelin; Fe-enterobactin; Folate; L-Fucose; Fumarate; D-Galactose; Galactitol; D-Gluconate; D Gluconate; D-Glucuronate; Beta-1,3/1,4-glucan (Barley, n=6, Glc beta1->3,4 Glc); Beta-1,3/1,4-glucan (Barley, n=4, Glc beta1->3,4 Glc); Glycerol 3-phosphate; D-Glyceraldehyde; Glycine betaine; Glycolate; Glycerol; Guanine; Hydrogen sulfide; Protoheme; L-Histidine; 4-Hydroxyphenylacetate; Hydroquinone; Hypoxanthine; Hexanoate (n-C6:0); L-Isoleucine; Myo-Inositol; Alpha L Arabinan; Lactose; L-Lactate; Laminaribiose; Maltoheptaose; D-Mannose; Mannotetraose; Two linked disacharide pentapeptide murein units (uncrosslinked, middle of chain); Two disacharide linked murein units, pentapeptide crosslinked tetrapeptide (A2pm->D-ala) (middle of chain); Two disacharide linked murein units, pentapeptide corsslinked tripeptide (A2pm->A2pm) (middle of chain); Three linked disacharide pentapeptide murein units (uncrosslinked, middle of chain); Three disacharide linked murein units (pentapeptide crosslinked tetrapeptide (A2pm->D-ala) tetrapeptide corsslinked tetrapeptide (A2pm->D-ala)) (middle of chain); Melibiose; L-Methionine; S-Methyl-L-methionine; Undecaprenyl-diphospho-N-acetylmuramoyl-(N-acetylglucosamine)-L-ala-D-glu-meso-2,6-diaminopimeloyl-D-ala-D-ala; Undecaprenyl diphosphate; Methanesulfonate; NMN; Nitrite; Nitrate; Uridine; Undecaprenyl diphosphate galactose-rhamnose-mannose-abequose-acetyl; Octanoate (n-C8:0); Putrescine; L-Valine; Raffinose; Ribitol; Urea; D-Ribose; L-Rhamnose; Salmochelin-S4-Fe-III; Salmochelin-S4; Salicin; D-Sorbitol; Shikimate; Sucrose; Thiamin; Thymidine; Trehalose; Tetradecenoate (n-C14:1); Uracil; Xanthosine; Xylan (12 backbone units, 3 glcur side chain); Xylan (4 backbone units, 1 glcur side chain); Xylan (8 backbone units, 2 glcur side chain); Xylotriose; D-Xylose.
Boundary reactions, extracellular space, both ways: Xylobiose; L-Xylulose.
Boundary reactions, cytosol, leaves the system: 4-hydroxy-5-methyl-3(2H)-furanone; Siroheme.